Organism: Brachyspira intermedia PWS/A. Proteins placed by automatic annotation (unreviewed entries).

Member. Genes: Bint_2454 (G0EN98)
  butanoate + acetyl-CoA = butanoyl-CoA + acetate [RHEA:30071]

Pathway: butanoate metabolism (lipid metabolism) in Brachyspira intermedia PWS/A.
